Organism: Oricola cellulosilytica. Proteins placed by automatic annotation (unreviewed entries).

Member: 3-hydroxyisobutyrate dehydrogenase (EC 1.1.1.31). Genes: mmsB (E0D97_04985, A0A4R0PDT5)
  3-hydroxy-2-methylpropanoate + NAD(+) = 2-methyl-3-oxopropanoate + NADH + H(+) [RHEA:17681]

Pathway: L-valine degradation (amino-acid degradation) in Oricola cellulosilytica.
